# Motor proteins - Numida meleagris (helmeted guineafowl)
KEGG pathway nmel04814
Organism: Numida meleagris (helmeted guineafowl) (Eukaryotes > Animals > Birds > Galliformes)
Derived from the reference map by orthology, which does not show that the pathway is active here.
Class: Cellular Processes > Cell motility

Genes
* DYNC1H1 (110401931): cytoplasmic dynein 1 heavy chain 1 [K10413]
* DYNC2H1 (110389845): cytoplasmic dynein 2 heavy chain 1 [K10414]
* DYNC1I1 (110394607): cytoplasmic dynein 1 intermediate chain 1 isoform X1 [K10415]
* DYNC1I2 (110400283): cytoplasmic dynein 1 intermediate chain 2 isoform X1 [K10415]
* DYNC1LI1 (110394916): cytoplasmic dynein 1 light intermediate chain 1 [K10416]
* DYNC1LI2 (110404268): cytoplasmic dynein 1 light intermediate chain 2 [K10416]
* DYNC2LI1 (110396684): cytoplasmic dynein 2 light intermediate chain 1 isoform X1 [K10417]
* 110406350: dynein light chain 2, cytoplasmic-like [K10418]
* 110406354: dynein light chain 1, cytoplasmic-like [K10418]
* 110406355: dynein light chain 1, cytoplasmic [K10418]
* 110406356: dynein light chain LC6, flagellar outer arm-like [K10418]
* DYNLL2 (110407796): dynein light chain 2, cytoplasmic [K10418]
* DYNLRB1 (110391611): dynein light chain roadblock-type 1 isoform X1 [K10419]
* DYNLRB2 (110404196): dynein light chain roadblock-type 2 [K10419]
* DYNLT1 (110396995): dynein light chain Tctex-type 1 isoform X1 [K10420]
* DYNLT3 (110404035): dynein light chain Tctex-type 3 [K10420]
* DYNLT2 (110397006): tctex1 domain-containing protein 3 isoform X1 [K25419]
* DYNLT4 (110402709): tctex1 domain-containing protein 4 [K25420]
* DYNLT5 (110402629): tctex1 domain-containing protein 1 [K25421]
* DNAH5 (110393698): dynein heavy chain 5, axonemal isoform X1 [K10408]
* 110393739: dynein heavy chain 5, axonemal-like isoform X1 [K10408]
* DNAH8 (110395281): dynein heavy chain 8, axonemal [K10408]
* DNAH14 (110396597): dynein heavy chain 14, axonemal isoform X1 [K10408]
* DNAH7 (110400319): dynein heavy chain 7, axonemal isoform X1 [K10408]
* DNAH1 (110404823): dynein heavy chain 1, axonemal isoform X1 [K10408]
* DNAH12 (110404886): dynein heavy chain 12, axonemal [K10408]
* DNAH3 (110405952): dynein heavy chain 3, axonemal isoform X1 [K10408]
* DNAH10 (110406277): dynein heavy chain 10, axonemal isoform X1 [K10408]
* DNAH9 (110407133): dynein heavy chain 9, axonemal isoform X1 [K10408]
* DNAH17 (110407497): dynein heavy chain 17, axonemal [K10408]
* DNAI1 (110389290): dynein intermediate chain 1, axonemal isoform X1 [K10409]
* DNAI2 (110407340): dynein intermediate chain 2, axonemal [K11143]
* DNAI3 (110391064): WD repeat-containing protein 63 isoform X1 [K24722]
* DNAI4 (110402622): WD repeat-containing protein 78 isoform X1 [K24723]
* DNALI1 (110387345): axonemal dynein light intermediate polypeptide 1 [K10410]
* DNAL1 (110401905): dynein light chain 1, axonemal isoform X1 [K10411]
* DNAL4 (110392678): dynein light chain 4, axonemal [K10412]
* DCTN1 (110390965): dynactin subunit 1 [K04648]
* DCTN2 (110391732): dynactin subunit 2 [K10424]
* DCTN3 (110390132): dynactin subunit 3 [K10425]
* DCTN4 (110405149): dynactin subunit 4 isoform X1 [K10426]
* DCTN5 (110405610): dynactin subunit 5 [K10427]
* DCTN6 (110397962): dynactin subunit 6 [K10428]
* ACTR1A (110399437): alpha-centractin [K16575]
* ACTR10 (110401776): actin-related protein 10 [K16576]
* CAPZA1 (110388349): F-actin-capping protein subunit alpha-1 [K10364]
* CAPZA2 (110392598): F-actin-capping protein subunit alpha-2 [K10364]
* CAPZA3 (110395908): F-actin-capping protein subunit alpha-3 [K10364]
* CAPZB (110408500): F-actin-capping protein subunit beta isoform X1 [K10365]
* BICDL1 (110406500): BICD family-like cargo adapter 1 [K16756]
* HOOK3 (110389896): protein Hook homolog 3 isoform X1 [K16536]
* 110388184: tubulin alpha-8 chain [K07374]
* 110389205: tubulin alpha-1B chain [K07374]
* 110389220: tubulin alpha-1A chain-like [K07374]
* 110392527: tubulin alpha-3 chain-like [K07374]
* 110392529: tubulin alpha-3 chain [K07374]
* 110395666: tubulin alpha-4 chain [K07374]
* 110395670: tubulin alpha-2 chain isoform X1 [K07374]
* 110397632: tubulin alpha-3 chain [K07374]
* 110399194: tubulin alpha-4A chain [K07374]
* 110391876: tubulin beta-7 chain [K07375]
* 110392998: tubulin beta-2 chain [K07375]
* TUBB6 (110394321): tubulin beta-6 chain isoform X1 [K07375]
* TUBB3 (110404541): tubulin beta-3 chain [K07375]
* TUBB4B (110407003): tubulin beta-4B chain [K07375]
* TUBB1 (110408304): tubulin beta-1 chain isoform X1 [K07375]
* TUBG1 (110388442): tubulin gamma-1 chain [K10389]
* TUBD1 (110407935): tubulin delta chain [K10390]
* TUBE1 (110395753): tubulin epsilon chain isoform X1 [K10391]
* KIF5B (110394834): kinesin-1 heavy chain isoform X1 [K10396; EC 5.6.1.3]
* KIF5C (110399602): kinesin heavy chain isoform X1 [K10396; EC 5.6.1.3]
* KLC4 (110395740): kinesin light chain 4 isoform X1 [K10407]
* KLC1 (110401205): kinesin light chain 1 isoform X1 [K10407]
* KIF3A (110405278): kinesin-like protein KIF3A isoform X1 [K10394]
* KIF3B (110407976): kinesin-like protein KIF3B isoform X1 [K20196]
* KIFAP3 (110402351): kinesin-associated protein 3 isoform X1 [K25388]
* KIF3C (110396640): kinesin-like protein KIF3C [K20197]
* KIF17 (110386993): LOW QUALITY PROTEIN: kinesin-like protein KIF17 [K20198]
* KIF1B (110386968): kinesin-like protein KIF1B isoform X1 [K10392]
* KIF1A (110398484): kinesin-like protein KIF1A isoform X1 [K10392]
* KIF13A (110394206): kinesin-like protein KIF13A isoform X1 [K17914]
* KIF13B (110395307): kinesin-like protein KIF13B isoform X1 [K17914]
* KIF14 (110402863): kinesin-like protein KIF14 isoform X1 [K17915]
* KIF16B (110395478): kinesin-like protein KIF16B isoform X1 [K17916]
* STARD9 (110400915): stAR-related lipid transfer protein 9 isoform X1 [K16491]
* KIF4A (110403389): chromosome-associated kinesin KIF4A isoform X1 [K10395]
* KIF7 (110403834): LOW QUALITY PROTEIN: kinesin-like protein KIF7 [K18806]
* KIF21B (110388213): kinesin-like protein KIF21B isoform X1 [K24185]
* KIF21A (110392400): kinesin-like protein KIF21A isoform X1 [K24185]
* KIF27 (110389278): kinesin-like protein KIF27 isoform X1 [K24186]
* KIF11 (110400049): kinesin-like protein KIF11 isoform X1 [K10398]
* 110393408: kinesin-like protein KIF20A isoform X1 [K10402]
* KIF20B (110399628): kinesin-like protein KIF20B isoform X1 [K10402]
* KIF20A (110405191): kinesin-like protein KIF20A [K10402]
* KIF23 (110403732): kinesin-like protein KIF23 isoform X1 [K17387]
* CENPE (110398862): centromere-associated protein E isoform X1 [K11498]
* KIF18A (110400825): kinesin-like protein KIF18A [K10401]
* KIF18B (110388572): kinesin-like protein KIF18B [K26156]
* KIF19 (110407339): kinesin-like protein KIF19 [K26157]
* KIF9 (110393462): kinesin-like protein KIF9 isoform X1 [K10397]
* KIF6 (110397046): kinesin-like protein KIF6 isoform X1 [K10397]
* KIF26B (110396035): kinesin-like protein KIF26B isoform X1 [K10404]
* KIF26A (110401583): kinesin-like protein KIF26A isoform X1 [K10404]
* KIF12 (110407575): kinesin-like protein KIF12 isoform X1 [K10399]
* KIF15 (110393783): kinesin-like protein KIF15 [K10400]
* KIF24 (110389289): kinesin-like protein KIF24 [K10393]
* KIF2A (110389387): kinesin-like protein KIF2A isoform X1 [K10393]
* KIF2C (110402915): kinesin-like protein KIF2C isoform X1 [K10393]
* KIF2B (110407253): kinesin-like protein KIF2B [K10393]
* 110391555: carboxy-terminal kinesin 2-like [K10405; EC 5.6.1.4]
* 110406672: carboxy-terminal kinesin 2-like [K10405; EC 5.6.1.4]
* KIFC3 (110404086): kinesin-like protein KIFC3 isoform X1 [K10406]
* KIF25 (110395659): kinesin-like protein KIF25 isoform X1 [K18627]
* MYO1D (110388447): unconventional myosin-Id isoform X1 [K10356]
* MYO1F (110388790): unconventional myosin-If [K10356]
* MYO1G (110394230): unconventional myosin-Ig [K10356]
* MYO1B (110399456): unconventional myosin-Ib isoform X1 [K10356]
* MYO1E (110403953): unconventional myosin-Ie isoform X1 [K10356]
* MYO1H (110406638): unconventional myosin-Ih isoform X1 [K10356]
* MYO1C (110407617): unconventional myosin-Ic isoform X1 [K10356]
* MYO3A (110394154): myosin-IIIa isoform X1 [K08834; EC 2.7.11.1]
* MYO3B (110399917): myosin-IIIb isoform X1 [K08834; EC 2.7.11.1]
* 110388948: unconventional myosin-Vb-like isoform X1 [K10357]
* MYO5C (110403594): unconventional myosin-Vc isoform X1 [K10357]
* MYO5A (110403807): unconventional myosin-Va [K10357]
* MYO6 (110395610): unconventional myosin-VI isoform X1 [K10358]
* MYO7A (110391387): unconventional myosin-VIIa [K10359]
* MYO7B (110397924): unconventional myosin-VIIb [K21868]
* MYO9B (110389025): unconventional myosin-IXb isoform X1 [K10360]
* MYO9A (110403506): unconventional myosin-IXa isoform X1 [K10360]
* MYO10 (110393538): unconventional myosin-X [K12559]
* 110399656: unconventional myosin-X-like isoform X1 [K12559]
* MYO15A (110406052): unconventional myosin-XV [K10361]
* MYO15B (110407292): myosin XVB [K10361]
* MYO16 (110407419): unconventional myosin-XVI isoform X1 [K17481]
* MYO18B (110406472): unconventional myosin-XVIIIb [K10362]
* MYO18A (110407674): unconventional myosin-XVIIIa isoform X1 [K10362]
* MYO19 (110407728): unconventional myosin-XIX [K25838]
* 110390918: myosin-1B-like [K24220]
* 110391155: myosin-1-like [K24220]
* MYH15 (110400647): myosin-15 isoform X1 [K24220]
* 110407307: myosin heavy chain, skeletal muscle, adult [K24220]
* MYH7B (110408053): myosin-7B isoform X1 [K24220]
* 110391953: myosin-7-like [K17751]
* 110407856: LOW QUALITY PROTEIN: myosin-7-like [K17751]
* MYH9 (110393361): myosin-9 [K10352]
* MYH11 (110406117): myosin-11 isoform X1 [K10352]
* MYH10 (110407512): myosin-10 isoform X1 [K10352]
* MYL1 (110399291): myosin light chain 1/3, skeletal muscle isoform [K05738]
* MYL3 (110394307): myosin light chain 3 [K12749]
* MYL4 (110388475): myosin light chain 4 isoform X1 [K12750]
* MYL2 (110406487): myosin regulatory light chain 2, ventricular/cardiac muscle isoform [K10351]
* MYL9 (110408206): myosin regulatory light polypeptide 9 [K12755]
* MYL10 (110407950): myosin regulatory light chain 10 isoform X1 [K12756]
* 110394232: myosin regulatory light chain 2, smooth muscle minor isoform [K12757]
* 110394311: myosin regulatory light chain 2, smooth muscle minor isoform-like [K12757]
* ACTA1 (110396788): actin, alpha skeletal muscle [K10354]
* ACTA2 (110400541): actin, aortic smooth muscle [K12313]
* ACTC1 (110400816): actin, alpha cardiac muscle 1 [K12314]
* 110401710: actin, alpha skeletal muscle B-like [K12314]
* ACTG2 (110387110): actin, gamma-enteric smooth muscle [K12315]
* 110403650: actin, cytoplasmic type 5 [K05692]
* ACTB (110406159): actin, cytoplasmic 1 [K05692]
* ACTG1 (110407139): actin, cytoplasmic 2 [K05692]
* TNNC1 (110404770): troponin C, slow skeletal and cardiac muscles [K05865]
* TNNI1 (110388292): troponin I, slow skeletal muscle isoform X1 [K10371]
* TNNT1 (110391345): troponin T, slow skeletal muscle [K10372]
* TNNC2 (110408341): troponin C, skeletal muscle [K12042]
* TNNT3 (110401620): troponin T, fast skeletal muscle isoform X1 [K12046]
* TNNI3 (110391348): troponin I, cardiac muscle [K12044]
* TNNT2 (110388290): troponin T, cardiac muscle [K12045]
* TPM1 (110403641): tropomyosin alpha-1 chain isoform X1 [K10373]
* TPM2 (110389985): tropomyosin beta chain isoform X1 [K10374]
* TPM3 (110387959): tropomyosin alpha-3 chain isoform X1 [K09290]
* 110387964: uncharacterized protein LOC110387964 [K09290]
* TPM4 (110389034): tropomyosin alpha-4 chain isoform X1 [K10375]
